Pathway: Nucleotide excision repair - Oleiphilus messinensis
KEGG pathway ome03420
Organism: Oleiphilus messinensis (Prokaryotes > Bacteria > other Gammaproteobacteria > Oleiphilus)
Genes are placed on KEGG's reference pathway by orthology. The organism may not use every step.
Class: Genetic Information Processing > Replication and repair

[Genes]
  OLMES_2601: transcription-repair coupling factor [K03723; EC 5.6.2.4]
  OLMES_0713: excinuclease ABC subunit A [K03701]
  OLMES_3464: excinulease of nucleotide excision repair, DNA damage recognition component [K03702]
  OLMES_2149: excinuclease ABC subunit C [K03703]
  OLMES_4794: UvrD/REP helicase [K03657; EC 5.6.2.4]
  OLMES_4879: UvrD/REP helicase [K03657; EC 5.6.2.4]
  OLMES_0963: DNA polymerase I [K02335; EC 2.7.7.7]
  OLMES_3421: DNA ligase (NAD(+)) [K01972; EC 6.5.1.2]
  OLMES_4970: Rad3-related DNA helicase [K10844; EC 5.6.2.3]
